Organism: Billgrantia endophytica. Proteins placed by automatic annotation (unreviewed entries).

Member: starch synthase (EC 2.4.1.21). Genes: glgA (C1H69_17925, A0A2N7TYE6)
  [(1->4)-alpha-D-glucosyl](n) + ADP-alpha-D-glucose = [(1->4)-alpha-D-glucosyl](n+1) + ADP + H(+) [RHEA:18189]
Other members. Genes: glgB (C1H69_17965, A0A2N7TYF9)

Pathway: glycogen biosynthesis (glycan biosynthesis) in Billgrantia endophytica.
